A KEGG organism pathway
Organism: Mesomycoplasma flocculare (Prokaryotes > Bacteria > Mycoplasmatota > Mesomycoplasma)
Genes are placed on KEGG's reference pathway by orthology. The organism may not use every step.

Reactions
- Enzyme N6-(dihydrolipoyl)lysine => Enzyme N6-(lipoyl)lysine. Enzyme N6-(dihydrolipoyl)lysine + NAD+ <=> Enzyme N6-(lipoyl)lysine + NADH + H+ (R07618, EC 1.8.1.4). Catalysed by dihydrolipoyl dehydrogenase: pdhD (MYF_00890).

Name of this pathway: Valine, leucine and isoleucine degradation - Mesomycoplasma flocculare
KEGG pathway mfq00280
Class: Metabolism > Amino acid metabolism
